Enzyme classification > EC_2 transferases > EC_2.8 transferase transferring sulfur-containing group
Marchantia polymorpha, MapMan bin assignment (PLAZA 5.0)

Identifier: 50.2.8
Parent bin: Enzyme classification > EC_2 transferases

Genes assigned to this bin (1):
- Mapoly0061s0116
